Porphyrin and chlorophyll metabolism in Pseudomonas koreensis
Subsystem of KBase model GCF_001605965.1, a genome-scale metabolic model of Pseudomonas koreensis. It holds 37 reactions and 28 genes.
The model file names no subsystems; reactions are grouped by the subsystem or pathway that their identifiers have in BiGG, VMH, KEGG or MetaCyc, so a group may be only a fragment of its pathway.

- 4 H+ + UroporphyrinogenI <=> 4 CO2 + CoproporphyrinogenI in the cytosol. Uroporphyrinogen I carboxy-lyase (EC 4.1.1.37), encoded by AYO71_RS04830.
- S-Adenosyl-L-methionine + Precorrin 2 <=> S-Adenosyl-homocysteine + H+ + Precorrin 3A in the cytosol. S-Adenosyl-L-methionine:precorrin-4 C20-methyltransferase (EC 2.1.1.130), encoded by AYO71_RS05810.
- H2O + S-Adenosyl-L-methionine + Precorrin 5 <=> S-Adenosyl-homocysteine + Acetate + 2 H+ + Precorrin 6A in the cytosol. Precorrin 5 <=> Precorrin 6X (EC 2.1.1.152), encoded by AYO71_RS13425.
- S-Adenosyl-L-methionine + Cobalt-precorrin 4 <=> S-Adenosyl-homocysteine + H+ + Cobalt-precorrin 5 in the cytosol. cobalt-precorrin-4 methyltransferase (EC 2.1.1.133), encoded by AYO71_RS14900.
- S-Adenosyl-L-methionine + Precorrin 4 <=> S-Adenosyl-homocysteine + H+ + Precorrin 5 in the cytosol. S-adenosyl-L-methionine:precorrin-4 C11 methyltransferase (EC 2.1.1.133), encoded by AYO71_RS14900.
- S-Adenosyl-L-methionine + Precorrin 3B <=> S-Adenosyl-homocysteine + 2 H+ + Precorrin 4 in the cytosol. S-Adenosyl-L-methionine:precorrin-3B C17-methyltransferase (EC 2.1.1.131), encoded by AYO71_RS05815.
- S-Adenosyl-L-methionine + Cobalt-precorrin 3 <=> S-Adenosyl-homocysteine + Cobalt-precorrin 4 in the cytosol. precorrin-3B C17-methyltransferase (EC 2.1.1.131), encoded by AYO71_RS05815.
- 2 5-Aminolevulinate => 2 H2O + H+ + Porphobilinogen in the cytosol. 5-aminolevulinate hydro-lyase (adding 5-aminolevulinate and cyclizing; porphobilinogen-forming) (EC 4.2.1.24), encoded by AYO71_RS01270 and AYO71_RS20320.
- H2O + 4 Porphobilinogen => 4 NH3 + Hydroxymethylbilane in the cytosol. porphobilinogen:(4-[2-carboxyethyl]-3-[carboxymethyl]pyrrol-2-yl)methyltransferase (hydrolysing) (EC 2.5.1.61, 4.3.1.8), encoded by AYO71_RS01170.
- Hydroxymethylbilane => H2O + UroporphyrinogenIII in the cytosol. Hydroxymethylbilane hydro-lyase(cyclizing) (EC 4.2.1.75), no gene assigned.
- 4 H+ + UroporphyrinogenIII <=> 4 CO2 + CoproporphyrinogenIII in the cytosol. Uroporphyrinogen-III carboxy-lyase (EC 4.1.1.37), encoded by AYO71_RS04830.
- 2 S-Adenosyl-L-methionine + CoproporphyrinogenIII <=> 2 CO2 + 2 L-Methionine + ProtoporphyrinogenIX + 2 5'-Deoxyadenosine in the cytosol. coproporphyrinogen-III:S-adenosyl-L-methionine oxidoreductase(decarboxylating) (EC 1.3.98.3, 1.3.99.22), encoded by AYO71_RS12010.
- O2 + 2 H+ + CoproporphyrinogenIII <=> 2 H2O + 2 CO2 + ProtoporphyrinogenIX in the cytosol. Coproporphyrinogen:oxygen oxidoreductase(decarboxylating) (EC 1.3.3.3), encoded by AYO71_RS03065.
- 3 O2 + 2 ProtoporphyrinogenIX => 6 H2O + 2 Protoporphyrin in the cytosol. Protoporphyrinogen-IX:oxygen oxidoreductase (EC 1.3.3.4), no gene assigned.
- Protoporphyrin + Fe2+ <=> Heme + 2 H+ in the cytosol. protoheme ferro-lyase (protoporphyrin-forming) (EC 4.99.1.1), encoded by AYO71_RS25530.
- H2O + Heme + Farnesyldiphosphate <=> PPi + H+ + hemeO in the cytosol. protoheme IX farnesyltransferase (EC 2.5.1.-), encoded by AYO71_RS03285 and AYO71_RS25120.
- H+ + L-Threonine phosphate => CO2 + (R)-1-Aminopropan-2-yl phosphate in the cytosol. L-threonine-O-3-phosphate carboxy-lyase (EC 4.1.1.81), encoded by AYO71_RS11120.
- ATP + (R)-1-Aminopropan-2-yl phosphate + Adenosylcobyric acid <=> ADP + Phosphate + H+ + Adenosyl cobinamide phosphate in the cytosol. adenosylcobyric acid:(R)-1-aminopropan-2-yl phosphate ligase (EC 6.3.1.10), encoded by AYO71_RS11115.
- ATP + Adenosyl cobinamide <=> ADP + H+ + Adenosyl cobinamide phosphate in the cytosol. Adenosyl cobinamide kinase (EC 2.7.1.156), encoded by AYO71_RS11130.
- GTP + Adenosyl cobinamide phosphate <=> PPi + H+ + Adenosylcobinamide-GDP in the cytosol. Adenosyl cobinamide phosphate guanyltransferase (EC 2.7.7.62), encoded by AYO71_RS11130.
- alpha-Ribazole + Adenosylcobinamide-GDP <=> H+ + GMP + Calomide in the cytosol. Adenosylcobalamin 5'-phosphate synthase (EC 2.7.8.26), encoded by AYO71_RS11145.
- GTP + Adenosyl cobinamide <=> GDP + H+ + Adenosyl cobinamide phosphate in the cytosol. rxn04413 (EC 2.7.1.156), encoded by AYO71_RS11130.
- 5-Aminolevulinate <=> L-Glutamate1-semialdehyde in the cytosol. (S)-4-Amino-5-oxopentanoate 4,5-aminomutase (EC 5.4.3.8), encoded by AYO71_RS26590.
- NADPH + H+ + L-Glutamyl-tRNA-Glu <=> NADP + L-Glutamate1-semialdehyde + tRNA-Glu in the cytosol. L-glutamate-semialdehyde: NADP+ oxidoreductase(L-glutamyl-tRNA(Glu)-forming) (EC 1.2.1.70), encoded by AYO71_RS25625.
- ATP + L-Glutamate + tRNA-Glu => PPi + AMP + H+ + L-Glutamyl-tRNA-Glu in the cytosol. L-Glutamate:tRNA(Glu) ligase (AMP-forming) (EC 6.1.1.17, 6.1.1.24), encoded by AYO71_RS12330.
- 2 H+ + Cobalt-precorrin 8 <=> Cobyrinate in the cytosol. precorrin-8X methylmutase (EC 5.4.1.2, 5.4.99.60), encoded by AYO71_RS05805.
- FMNH2 + 2 Cob(II)yrinate diamide <=> FMN + 3 H+ + 2 Cob(I)yrinate diamide in the cytosol. cob(II)yrinic acid-a,c-diamide:FMN oxidoreductase (EC 1.16.8.1), encoded by AYO71_RS11110.
- ATP + H+ + Cob(I)yrinate diamide <=> Triphosphate + Adenosyl cobyrinate diamide in the cytosol. ATP:cob(I)yrinic acid-a,c-diamide Cobeta-adenosyltransferase (EC 2.5.1.17), encoded by AYO71_RS11100.
- ATP + H+ + Cobinamide <=> Triphosphate + Adenosyl cobinamide in the cytosol. ATP:cobinamide Cobeta-adenosyltransferase (EC 2.5.1.17), encoded by AYO71_RS11100.
- ATP + 1-Aminopropan-2-ol + Adenosylcobyric acid <=> ADP + Phosphate + H+ + Adenosyl cobinamide in the cytosol. adenosylcobyric acid:(R)-1-aminopropan-2-ol ligase (ADP-forming) (EC 6.3.1.10), encoded by AYO71_RS11115.
- 4 H2O + 4 ATP + 4 L-Glutamine + Adenosyl cobyrinate diamide <=> 4 ADP + 4 Phosphate + 4 L-Glutamate + 4 H+ + Adenosylcobyric acid in the cytosol. adenosylcobyric acid synthase (glutamine-hydrolysing) (EC 6.3.5.10), encoded by AYO71_RS11125.
- Nicotinate ribonucleotide + Dimethylbenzimidazole <=> H+ + Niacin + alpha-Ribazole 5'-phosphate in the cytosol. Nicotinate-nucleotide:dimethylbenzimidazole phospho-D-ribosyltransferase (EC 2.4.2.21), encoded by AYO71_RS11135.
- H2O + alpha-Ribazole 5'-phosphate => Phosphate + alpha-Ribazole in the cytosol. alpha-ribazole 5-phosphate phosphatase (EC 3.1.3.73), encoded by AYO71_RS11140.
- 2 H+ + Siroheme <=> Sirohydrochlorin + Fe2+ in the cytosol. S-Adenosyl-L-methionine:uroporphyrin-III C-methyltransferase (EC 4.99.1.4), encoded by AYO71_RS19530.
- O2 + 4 H+ + 4 Fe2+ <=> 2 H2O + 4 fe3 in the cytosol. Fe(II):oxygen oxidoreductase (EC 1.16.3.1), encoded by AYO71_RS24025.
- 3 H+ + Precorrin 8 <=> Hydrogenobyrinate in the cytosol. Precorrin 8X 11,12-methylmutase (EC 5.4.1.2, 5.4.99.61), encoded by AYO71_RS05805.
- NAD + Precorrin 2 => NADH + 2 H+ + Sirohydrochlorin in the cytosol. S-Adenosyl-L-methionine:uroporphyrin-III C-methyltransferase (EC 1.3.1.76), no gene assigned.

Genes: AYO71_RS13425, AYO71_RS04830, AYO71_RS14900, AYO71_RS11115, AYO71_RS05810, AYO71_RS01170, AYO71_RS11100, AYO71_RS12330, AYO71_RS01270, AYO71_RS20320, AYO71_RS11120, AYO71_RS11130, AYO71_RS26590, AYO71_RS11125, AYO71_RS05805, AYO71_RS12010, AYO71_RS03285, AYO71_RS25120, AYO71_RS11110, AYO71_RS11140, AYO71_RS03065, AYO71_RS11145, AYO71_RS05815, AYO71_RS24025, AYO71_RS11135, AYO71_RS19530, AYO71_RS25625, AYO71_RS25530